# Growth hormone synthesis, secretion and action - Ursus americanus (American black bear)
KEGG pathway uar04935
Organism: Ursus americanus (American black bear) (Eukaryotes > Animals > Mammals > Carnivora)
Genes are placed on KEGG's reference pathway by orthology. The organism may not use every step.
Class: Organismal Systems > Endocrine system

[Interactions and regulation (reference wiring, genes placed by orthology)]
GHRH activates GHRHR.
GHRHR activates GNAS/123803297 [GNAS].
GNAS/123803297 [GNAS] activates ADCY1 group (ADCY1, ADCY2, ADCY3, ADCY4, ADCY5, ADCY6, ADCY7, ADCY8, ADCY9, ADCY10, 123779184 [ADCY10]).
ADCY1 group activates 3',5'-Cyclic AMP.
3',5'-Cyclic AMP activates PRKACB/PRKACA.
PRKACB/PRKACA activates CREB1 group (CREB1, ATF2, ATF4, CREB3, CREB3L4, CREB3L2, CREB3L3, CREB3L1, CREB5, ATF6B) by phosphorylation.
PRKACB/PRKACA indirectly activates CACNA1S group (CACNA1S, CACNA1C, CACNA1D, CACNA1F).
CREB1 group induces expression of POU1F1 and FOS.
FOS induces expression of GH1.
POU1F1 induces expression of GH1.
SST activates SSTR1 group (SSTR1, SSTR2, SSTR3, SSTR5).
SSTR1 group activates GNAI1/GNAI3/GNAI2.
GNAI1/GNAI3/GNAI2 inhibits ADCY1 group.
GHRL activates GHSR.
GHSR activates GNAQ/GNA11.
GHSR binds MRAP2.
GNAQ/GNA11 activates PLCB3 group (PLCB3, PLCB1, PLCB4, PLCB2).
PLCB3 group activates Diacylglycerol and D-myo-Inositol 1,4,5-trisphosphate.
Diacylglycerol activates PRKCA/PRKCB/PRKCG.
D-myo-Inositol 1,4,5-trisphosphate activates ITPR1/ITPR2/ITPR3.
Calcium cation activates PRKCA/PRKCB/PRKCG.
PRKCA/PRKCB/PRKCG activates CACNA1S group.
GH1 activates GHR.
GHR activates JAK2.
JAK2 activates PLCG1/PLCG2, SHC1 group (SHC1, SHC2, SHC3, SHC4), STAT1 group (STAT1, STAT3, STAT5A, STAT5B), IRS1 group (IRS1, IRS2, IRS4, 123777346 [IRS3]) and PTK2.
PLCG1/PLCG2 activates Diacylglycerol and D-myo-Inositol 1,4,5-trisphosphate.
SHC1 group activates GRB2.
GRB2 activates SOS2/SOS1.
SOS2/SOS1 activates HRAS/KRAS/NRAS.
HRAS/KRAS/NRAS activates RAF1.
RAF1 activates MAP2K1/MAP2K2 by phosphorylation.
MAP2K1/MAP2K2 activates MAPK3/MAPK1 by phosphorylation.
MAPK3/MAPK1 induces expression of IGF1, JUNB, SOCS1/SOCS2/SOCS3, IGFALS, FOS and IGFBP3.
IRS1 group activates PIK3R2 group (PIK3R2, PIK3R3, PIK3R1, PIK3CD, PIK3CA, PIK3CB).
PIK3R2 group activates AKT2/AKT3/AKT1.
AKT2/AKT3/AKT1 inhibits GSK3B.
AKT2/AKT3/AKT1 indirectly activates MTOR.
MTOR induces expression of IGF1, JUNB, SOCS1/SOCS2/SOCS3, IGFALS, FOS and IGFBP3.
GSK3B represses expression of IGF1, JUNB, SOCS1/SOCS2/SOCS3, IGFALS, FOS and IGFBP3.
STAT1 group induces expression of IGF1, JUNB, SOCS1/SOCS2/SOCS3, IGFALS, FOS and IGFBP3.
PTK2 activates BCAR1 and CRK/CRKL.
CRK/CRKL activates MAP3K1.
MAP3K1 activates MAP2K3/MAP2K4/MAP2K6 by phosphorylation.
MAP2K3/MAP2K4/MAP2K6 activates MAPK10/MAPK9/MAPK8 and MAPK13 group (MAPK13, MAPK14, MAPK12, MAPK11) by phosphorylation.
BCAR1 activates MAP3K1.

[Genes]
PIK3CD (123779078): phosphatidylinositol 4,5-bisphosphate 3-kinase catalytic subunit delta isoform isoform X1 [K00922; EC 2.7.1.153]
PIK3CA (123786407): phosphatidylinositol 4,5-bisphosphate 3-kinase catalytic subunit alpha isoform [K00922; EC 2.7.1.153]
PIK3CB (123788422): phosphatidylinositol 4,5-bisphosphate 3-kinase catalytic subunit beta isoform isoform X1 [K00922; EC 2.7.1.153]
PLCG1 (123796994): 1-phosphatidylinositol 4,5-bisphosphate phosphodiesterase gamma-1 isoform X1 [K01116; EC 3.1.4.11]
PIK3R2 (123779926): phosphatidylinositol 3-kinase regulatory subunit beta [K02649]
PIK3R3 (123793748): phosphatidylinositol 3-kinase regulatory subunit gamma isoform X1 [K02649]
PIK3R1 (123800228): phosphatidylinositol 3-kinase regulatory subunit alpha isoform X1 [K02649]
PRKCA (123803224): protein kinase C alpha type isoform X1 [K02677; EC 2.7.11.13]
HRAS (123775506): GTPase HRas isoform X1 [K02833]
GSK3B (123784023): glycogen synthase kinase-3 beta isoform X1 [K03083; EC 2.7.11.26]
SOS2 (123793291): son of sevenless homolog 2 isoform X1 [K03099]
SOS1 (123799809): son of sevenless homolog 1 isoform X1 [K03099]
SSTR1 (123793783): somatostatin receptor type 1 isoform X1 [K04217]
SSTR2 (123803199): somatostatin receptor type 2 [K04218]
SSTR3 (123780502): somatostatin receptor 3 [K04219]
SSTR5 (123783757): somatostatin receptor type 5 [K04221]
GHSR (123786462): growth hormone secretagogue receptor type 1 [K04284]
PRKACB (123795272): cAMP-dependent protein kinase catalytic subunit beta isoform X1 [K04345; EC 2.7.11.11]
PRKACA (123801768): cAMP-dependent protein kinase catalytic subunit alpha [K04345; EC 2.7.11.11]
GRB2 (123802938): growth factor receptor-bound protein 2 [K04364]
RAF1 (123802053): RAF proto-oncogene serine/threonine-protein kinase isoform X1 [K04366; EC 2.7.11.1]
MAP2K1 (123800861): dual specificity mitogen-activated protein kinase kinase 1 isoform X1 [K04368; EC 2.7.12.2]
MAP2K2 (123796818): dual specificity mitogen-activated protein kinase kinase 2 [K04369; EC 2.7.12.2]
MAPK3 (123784602): mitogen-activated protein kinase 3 [K04371; EC 2.7.11.24]
MAPK1 (123795639): mitogen-activated protein kinase 1 [K04371; EC 2.7.11.24]
ATF4 (123780649): cyclic AMP-dependent transcription factor ATF-4 [K04374]
FOS (123798968): proto-oncogene c-Fos [K04379]
MAP3K1 (123790179): mitogen-activated protein kinase kinase kinase 1 [K04416; EC 2.7.11.25]
MAP2K4 (123792071): dual specificity mitogen-activated protein kinase kinase 4 isoform X1 [K04430; EC 2.7.12.2]
MAP2K3 (123779716): dual specificity mitogen-activated protein kinase kinase 3 [K04432; EC 2.7.12.2]
MAP2K6 (123803240): dual specificity mitogen-activated protein kinase kinase 6 isoform X1 [K04433; EC 2.7.12.2]
CRK (123776898): adapter molecule crk isoform X1 [K04438]
CRKL (123795650): crk-like protein [K04438]
MAPK10 (123788054): mitogen-activated protein kinase 10 isoform X1 [K04440; EC 2.7.11.24]
MAPK9 (123790496): mitogen-activated protein kinase 9 isoform X1 [K04440; EC 2.7.11.24]
MAPK8 (123800287): mitogen-activated protein kinase 8 isoform X1 [K04440; EC 2.7.11.24]
MAPK13 (123776209): mitogen-activated protein kinase 13 [K04441; EC 2.7.11.24]
MAPK14 (123776212): mitogen-activated protein kinase 14 isoform X1 [K04441; EC 2.7.11.24]
MAPK12 (123803776): mitogen-activated protein kinase 12 [K04441; EC 2.7.11.24]
MAPK11 (123803793): mitogen-activated protein kinase 11 [K04441; EC 2.7.11.24]
JAK2 (123776417): tyrosine-protein kinase JAK2 isoform X1 [K04447; EC 2.7.10.2]
ATF2 (123794100): cyclic AMP-dependent transcription factor ATF-2 isoform X1 [K04450]
AKT2 (123784096): RAC-beta serine/threonine-protein kinase isoform X1 [K04456; EC 2.7.11.1]
AKT3 (123791373): RAC-gamma serine/threonine-protein kinase isoform X1 [K04456; EC 2.7.11.1]
AKT1 (123793473): RAC-alpha serine/threonine-protein kinase isoform X1 [K04456; EC 2.7.11.1]
EP300 (123780918): histone acetyltransferase p300 isoform X1 [K04498; EC 2.3.1.48]
CREBBP (123783593): CREB-binding protein isoform X1 [K04498; EC 2.3.1.48]
GHRHR (123789098): growth hormone releasing hormone receptor [K04584]
GNAI1 (123789354): guanine nucleotide-binding protein G(i) subunit alpha-1 [K04630]
GNAI3 (123795104): guanine nucleotide-binding protein G(i) subunit alpha-3 [K04630]
GNAI2 (123798684): guanine nucleotide-binding protein G(i) subunit alpha-2 [K04630]
GNAS (123803290): LOW QUALITY PROTEIN: guanine nucleotide-binding protein G(s) subunit alpha isoforms XLas-like [K04632]
123803297: neuroendocrine secretory protein 55 [K04632]
GNAQ (123781527): guanine nucleotide-binding protein G(q) subunit alpha isoform X1 [K04634]
GNA11 (123793965): guanine nucleotide-binding protein subunit alpha-11 [K04635]
STAT3 (123781851): signal transducer and activator of transcription 3 isoform X1 [K04692]
SOCS1 (123783521): suppressor of cytokine signaling 1 [K04694]
SOCS2 (123780802): suppressor of cytokine signaling 2 [K04695]
SOCS3 (123803186): suppressor of cytokine signaling 3 [K04696]
CACNA1C (123777895): voltage-dependent L-type calcium channel subunit alpha-1C [K04850]
CACNA1D (123798762): voltage-dependent L-type calcium channel subunit alpha-1D isoform X1 [K04851]
CACNA1F (123797184): voltage-dependent L-type calcium channel subunit alpha-1F isoform X1 [K04853]
CACNA1S (123785763): LOW QUALITY PROTEIN: voltage-dependent L-type calcium channel subunit alpha-1S [K04857]
ITPR1 (123799165): inositol 1,4,5-trisphosphate receptor type 1 isoform X1 [K04958]
ITPR2 (123801684): inositol 1,4,5-trisphosphate receptor type 2 [K04959]
ITPR3 (123790908): inositol 1,4,5-trisphosphate receptor type 3 [K04960]
GHR (123785520): growth hormone receptor isoform X1 [K05080]
SST (123801303): somatostatin [K05237]
GHRL (123799232): appetite-regulating hormone [K05254]
GHRH (123796931): growth hormone-releasing hormone [K05260]
GH1 (123803168): somatotropin [K05438]
IGF1 (123780774): insulin-like growth factor I isoform X1 [K05459]
PTK2 (123779697): focal adhesion kinase 1 isoform X1 [K05725; EC 2.7.10.2]
BCAR1 (123791314): breast cancer anti-estrogen resistance protein 1 isoform X1 [K05726]
PLCB3 (123778465): 1-phosphatidylinositol 4,5-bisphosphate phosphodiesterase beta-3 [K05858; EC 3.1.4.11]
PLCB1 (123799710): 1-phosphatidylinositol 4,5-bisphosphate phosphodiesterase beta-1 isoform X1 [K05858; EC 3.1.4.11]
PLCB4 (123799736): 1-phosphatidylinositol 4,5-bisphosphate phosphodiesterase beta-4 [K05858; EC 3.1.4.11]
PLCB2 (123804253): 1-phosphatidylinositol 4,5-bisphosphate phosphodiesterase beta-2 isoform X1 [K05858; EC 3.1.4.11]
PLCG2 (123791349): 1-phosphatidylinositol 4,5-bisphosphate phosphodiesterase gamma-2 isoform X1 [K05859; EC 3.1.4.11]
CREB1 (123798247): cyclic AMP-responsive element-binding protein 1 isoform X1 [K05870]
SHC1 (123783413): SHC-transforming protein 1 isoform X1 [K06279]
IRS2 (123776714): insulin receptor substrate 2 [K07187]
MTOR (123779112): LOW QUALITY PROTEIN: serine/threonine-protein kinase mTOR [K07203; EC 2.7.11.1]
KRAS (123801699): GTPase KRas isoform X1 [K07827]
NRAS (123795037): GTPase NRas [K07828]
ADCY1 (123789481): adenylate cyclase type 1 [K08041; EC 4.6.1.1]
ADCY2 (123791264): adenylate cyclase type 2 isoform X1 [K08042; EC 4.6.1.1]
ADCY3 (123799951): adenylate cyclase type 3 [K08043; EC 4.6.1.1]
ADCY4 (123795737): adenylate cyclase type 4 isoform X1 [K08044; EC 4.6.1.1]
ADCY5 (123802178): adenylate cyclase type 5 [K08045; EC 4.6.1.1]
ADCY6 (123794794): adenylate cyclase type 6 [K08046; EC 4.6.1.1]
ADCY7 (123798393): adenylate cyclase type 7 isoform X1 [K08047; EC 4.6.1.1]
ADCY8 (123801897): adenylate cyclase type 8 [K08048; EC 4.6.1.1]
ADCY9 (123783548): adenylate cyclase type 9 [K08049; EC 4.6.1.1]
JUNB (123777753): transcription factor jun-B [K09028]
CREB5 (123789128): cyclic AMP-responsive element-binding protein 5 isoform X1 [K09047]
CREB3 (123781164): cyclic AMP-responsive element-binding protein 3 [K09048]
CREB3L4 (123783374): cyclic AMP-responsive element-binding protein 3-like protein 4 [K09048]
CREB3L2 (123788905): cyclic AMP-responsive element-binding protein 3-like protein 2 [K09048]
CREB3L3 (123796787): cyclic AMP-responsive element-binding protein 3-like protein 3 isoform X1 [K09048]
CREB3L1 (123799579): cyclic AMP-responsive element-binding protein 3-like protein 1 [K09048]
ATF6B (123790975): cyclic AMP-dependent transcription factor ATF-6 beta isoform X1 [K09049]
POU1F1 (123784338): POU domain transcription factor, class 1 [K09363]
IGFBP3 (123789482): insulin-like growth factor-binding protein 3 [K10138]
STAT1 (123798145): signal transducer and activator of transcription 1-alpha/beta isoform X1 [K11220]
STAT5A (123781848): signal transducer and activator of transcription 5A [K11223]
STAT5B (123781849): signal transducer and activator of transcription 5B isoform X1 [K11224]
123779184: adenylate cyclase type 10-like [K11265; EC 4.6.1.1]
ADCY10 (123792175): adenylate cyclase type 10 [K11265; EC 4.6.1.1]
IRS1 (123778092): insulin receptor substrate 1 [K16172]
IGFALS (123783744): insulin-like growth factor-binding protein complex acid labile subunit [K17256]
123777346: insulin receptor substrate 3 [K17445]
IRS4 (123780203): LOW QUALITY PROTEIN: insulin receptor substrate 4 [K17446]
SHC2 (123794070): SHC-transforming protein 2 [K17447]
SHC3 (123776524): SHC-transforming protein 3 isoform X1 [K17448]
SHC4 (123801854): SHC-transforming protein 4 [K17449]
PRKCB (123778823): protein kinase C beta type isoform X1 [K19662; EC 2.7.11.13]
PRKCG (123786995): protein kinase C gamma type [K19663; EC 2.7.11.13]
MRAP2 (123797504): melanocortin-2 receptor accessory protein 2 [K25968]
